Organism: Chauna torquata. Proteins placed by automatic annotation (unreviewed entries).

Other members. Genes: Ass1 (CHATOR_R15148, A0A7L0KAS5)

Pathway: L-arginine biosynthesis (amino-acid biosynthesis) in Chauna torquata.
